Organism: Triticum turgidum
Source: MapMan bin assignment (PLAZA 5.0)

Genes assigned to this bin (10):
TRITD3Bv1G265060, TRITD3Av1G270000, TRITD3Av1G270010, TRITD3Av1G270040, TRITD2Av1G276230, TRITD3Bv1G264910, TRITD3Bv1G264810, TRITD3Bv1G264820, TRITD2Bv1G240270, TRITD7Av1G227110

MapMan bin: Nutrient uptake > metal homeostasis > iron > regulation > bHLH-Ib-class iron/copper homeostasis regulator
Identifier: 25.4.2.1.6
Parent bin: Nutrient uptake > metal homeostasis > iron > regulation
